# Protein biosynthesis > ribosome biogenesis > large ribosomal subunit (LSU) > LSU processome > pre-60S ribosomal subunit nuclear assembly > regulatory GTPase (NUG2)

Organism: Citrus clementina
Source: MapMan bin assignment (PLAZA 5.0)

Genes assigned to this bin (1):
- LOC18053673 (nuclear/nucleolar GTPase 2)

Identifier: 17.1.2.2.1.15
Parent bin: Protein biosynthesis > ribosome biogenesis > large ribosomal subunit (LSU) > LSU processome > pre-60S ribosomal subunit nuclear assembly
